7-cyano-7-deazaguanine biosynthesis in Bacteroides stercorirosoris

Class: Purine metabolism. Proteins placed by automatic annotation (unreviewed entries).

Member: 6-carboxytetrahydropterin synthase (EC 4.1.2.50). Genes: SAMN05444350_12551 (A0A1M6IVY9)
  7,8-dihydroneopterin 3'-triphosphate + H2O = 6-carboxy-5,6,7,8-tetrahydropterin + triphosphate + acetaldehyde + 2 H(+) [RHEA:27966]
Member: 7-carboxy-7-deazaguanine synthase (EC 4.3.99.3). Genes: queE (SAMN05444350_12550, A0A1M6IVS7)
  6-carboxy-5,6,7,8-tetrahydropterin + H(+) = 7-carboxy-7-carbaguanine + NH4(+) [RHEA:27974]
Member: 7-cyano-7-deazaguanine synthase (EC 6.3.4.20). Genes: queC (SAMN05444350_13418, A0A1M6K455)
  7-carboxy-7-carbaguanine + NH4(+) + 2 ATP = 7-cyano-7-carbaguanine + 2 AMP + 2 diphosphate + 2 H(+) [RHEA:27982]
